A KEGG organism pathway
Organism: Thermobifida alba (Prokaryotes > Bacteria > Actinomycetota > Thermobifida)
Derived from the reference map by orthology, which does not show that the pathway is active here.
Only part of this genome's gene assignments is listed here.

## Reactions
  Riboflavin => FMN. ATP + Riboflavin <=> ADP + FMN (R00549, EC 2.7.1.26). Catalysed by riboflavin kinase / FMN adenylyltransferase: FOF52_00450.
  FMN => FAD. ATP + FMN <=> Diphosphate + FAD (R00161, EC 2.7.7.2). Catalysed by riboflavin kinase / FMN adenylyltransferase: FOF52_00450.

Name of this pathway: Riboflavin metabolism - Thermobifida alba
KEGG pathway talx00740
Class: Metabolism > Metabolism of cofactors and vitamins
